Galactose metabolism in Fictibacillus macauensis ZFHKF-1

Class: Carbohydrate metabolism. Proteins placed by automatic annotation (unreviewed entries).

Member: galactokinase (EC 2.7.1.6). Genes: galK (A374_17709, I8UAB7)
  alpha-D-galactose + ATP = alpha-D-galactose 1-phosphate + ADP + H(+) [RHEA:13553]
Member: UDP-glucose--hexose-1-phosphate uridylyltransferase (EC 2.7.7.12). Genes: A374_17704 (I8AEW8)
  alpha-D-galactose 1-phosphate + UDP-alpha-D-glucose = alpha-D-glucose 1-phosphate + UDP-alpha-D-galactose [RHEA:13989]
Member: UDP-glucose 4-epimerase (EC 5.1.3.2). Genes: A374_17714 (I8IWL9), A374_03204 (I8UI31)
  UDP-alpha-D-glucose = UDP-alpha-D-galactose [RHEA:22168]
